Organism: Trichoderma citrinoviride. Proteins placed by automatic annotation (unreviewed entries).

Other members. Genes: BBK36DRAFT_1112193 (A0A2T4BGK6)

Pathway: nitrate reduction (assimilation) (nitrogen metabolism) in Trichoderma citrinoviride.
